MapMan bin: Solute transport > porins > outer membrane porin (OEP40)
Species: Fragaria vesca
Database: MapMan bin assignment (PLAZA 5.0)
Identifier: 24.4.6
Parent bin: Solute transport > porins

Genes assigned to this bin (2):
- FvH4_5g21440
- FvH4_6g22460
